Cysteine Metabolism in Citreicella thiooxidans DSM 10146
Subsystem of EMBL GEMs Citreicella thiooxidans DSM 10146, a genome-scale metabolic model of Citreicella thiooxidans DSM 10146. It holds 11 reactions and 16 genes.
The model file names no subsystems; reactions are grouped by the subsystem or pathway that their identifiers have in BiGG, VMH, KEGG or MetaCyc, so a group may be only a fragment of its pathway.

reaction | equation | compartment | EC | gene rule | PMID
Alanyl aminopeptidase (cys-gly) | Cys-Gly + H2O -> L-Cysteine + Glycine | cytosol | 3.4.13.18 | BLQ77_RS08720 [WP_089957976_1] or BLQ77_RS14745 [WP_089960843_1] or pepN [WP_089961924_1] | -
Cysteine synthase  Thiosulfate | O-Acetyl-L-serine + Reduced thioredoxin + Thiosulfate <-> Acetate + L-Cysteine + H+ + Sulfite + Oxidized thioredoxin | cytosol | 2.5.1.47, 2.5.1.49, 4.2.99.8 | WP_089954630.1 | -
Sulfate adenyltransferase | ATP + GTP + H2O + Sulfate -> Adenosine 5'-phosphosulfate + GDP + Phosphate + Diphosphate | cytosol | 2.7.7.4 | tuf [WP_008883278_1] | -
Adenylyl-sulfate kinase | Adenosine 5'-phosphosulfate + ATP -> ADP + H+ + 3'-Phosphoadenylyl sulfate | cytosol | 2.7.1.25 | WP_089963745.1 | -
Phosphoadenylyl-sulfate reductase (thioredoxin) | 3'-Phosphoadenylyl sulfate + Reduced thioredoxin -> 2 H+ + Adenosine 3',5'-bisphosphate + Sulfite + Oxidized thioredoxin | cytosol | 1.8.4.8 | WP_008887009.1 or trxA [WP_008887170_1] or WP_089961252.1 | -
3',5'-bisphosphate nucleotidase | H2O + Adenosine 3',5'-bisphosphate -> AMP + Phosphate | cytosol | 3.1.3.7 | cysQ [WP_008886735_1] or surE [WP_089961528_1] | -
Phosphoadenylyl-sulfate reductase (glutaredoxin) | Glutaredoxin (reduced) + 3'-Phosphoadenylyl sulfate -> Glutaredoxin (oxidized) + 2 H+ + Adenosine 3',5'-bisphosphate + Sulfite | cytosol | 1.8.4.8 | grxC [WP_008886609_1] | -
Serine O-acetyltransferase | Acetyl-CoA + L-Serine <-> O-Acetyl-L-serine + CoA | cytosol | 2.3.1.30 | cysE [WP_008883738_1] | -
Cysteine synthase | O-Acetyl-L-serine + Hydrogen sulfide -> Acetate + L-Cysteine + H+ | cytosol | 2.5.1.65 | WP_089954630.1 or BLQ77_RS03505 [WP_089955475_1] or BLQ77_RS14600 [WP_089960477_1] or BLQ77_RS17995 [WP_089961724_1] | -
Cysteine synthase | O-Acetyl-L-serine + Hydrogen sulfide -> Acetate + L-Cysteine | cytosol | 2.5.1.47, 2.5.1.65 | WP_089954630.1 | -
O-acetyl-L-serine sulfhydrylase | O-Acetyl-L-serine + Thiosulfate -> Acetate + S-Sulfo-L-cysteine | cytosol | 2.5.1.47 | WP_089954630.1 | -

Genes: WP_089963745.1, WP_089954630.1, BLQ77_RS08720, BLQ77_RS14745, pepN, cysQ, surE, BLQ77_RS03505, BLQ77_RS14600, BLQ77_RS17995, WP_008887009.1, trxA, WP_089961252.1, grxC, tuf, cysE